Organism: Canis lupus familiaris
Source: TargetScanHuman 8.0
Method: default predictions from seed matches in 3' UTRs; a lower score predicts stronger repression; sites lie in this species' sequence aligned to the human 3' UTR, and genes are matched by the human symbol

Cumulative weighted context++ score -0.4 or lower (133):
NFYA, MYO9A, CYRIB, APBB2, KLF6, CAV3, AKT3, SIRT1, ASB6, KDM3A, B4GALT5, ACER3, MFGE8, NAALADL1, ZBTB39, CHD7, HERPUD2, H3-3B, PPM1K, CAVIN4, TRPM7, ATP8A1, RIC8B, FUT9, CCN1,
PDIK1L, MTMR2, A4GNT, INO80E, CATSPERG, PDSS1, DNAJB5, RBM15, BTG1, WRNIP1, TP53INP1, CSF1R, STAG2, ELOVL6, MAPK14, RIMS4, ODF1, NUDT4, TP73, NCMAP, TACR3, SEC22A, MAX, PRPF38A, HOMER1,
MED20, RASL10B, PRKAR2A, RFXANK, BRI3BP, CYTH3, GATM, PFDN6, LGALS1, NTRK2, SLC16A14, C10orf11, EMILIN3, HOXA4, ANKRD13A, DNM3, IL17RD, FBXO46, E2F2, MON2, MSL2, KIAA0040, ARRB1, NYAP2, NAA20,
ZNF740, GPR107, UNK, HSPA13, TRIB2, DPM2, BRWD3, DDIT4, SH3BP5L, ZNF394, ST6GAL2, CBL, RGS2, DPY30, BATF3, DPF2, ESR1, RAPGEFL1, RAB3C, PHF8, GRM5, CDX2, LIF, SSPN, SLC35E4,
LIN7C, LRRC16A, TYRO3, SCYL3, IL13RA1, FRAT2, PROX1, GLIPR2, RILPL1, ZDHHC16, PPP1R15B, NXT2, PLCXD3, KLF7, C5orf24, WWC2, OSM, ERBB3, SLC7A2, STOX2, LZIC, SAV1, FBXL19, SRSF10, NET1,
CENPV, OGN, PTEN, CPEB1, WDR82, ANKRD52, RCOR1, OLFML2A

Score from -0.4 to -0.2 (184):
SLC9A8, BCL9L, SLC9A1, RMND5B, AIFM1, KAT6A, MECP2, NCOA1, CHD9, CGNL1, AC074091.13, SV2A, CDC14A, CNTNAP5, LRCH1, CALCR, SLC16A2, AP1S1, KATNBL1, MOCS1, RCC2, PPM1L, FBXO34, CSNK1A1, SLC6A1,
TMEM164, STK26, DOK7, CAMK2N1, LAMC1, AL589765.1, UNC79, MGAT5, SNX21, UBALD1, TLK2, GARRE1, TESK2, TGFBR1, SATB2, PHF13, NPNT, GINS4, CAPN1, COPS7B, NPAS3, CACNG3, WAPL, ITGA10, ASCL1,
FBRS, KCNK12, MAP3K12, ICOSLG, VSNL1, DPP10, PTPN1, NAA10, PDS5A, TTC31, FBXW7, GALNT3, STK4, CNKSR2, ERI2, THRA, ARHGAP9, DGKE, EXOC5, NKIRAS2, CERK, NECAP1, WDTC1, C19orf70, UGCG,
WFIKKN2, MAP3K3, DNAJC27, STK39, BLOC1S1, POM121C, KHNYN, SOCS2, CRACDL, N4BP3, CTIF, SNAI1, CD207, KCNK10, PWWP3B, TUBB6, DUSP13B, CMTR1, MECOM, PLAGL2, NUDT13, CNIH4, MAT2A, ZMYM4, IPO7,
EPC1, CBX6, EP300, SH3PXD2A, SKI, SEPHS1, GABBR2, IKZF4, SMAP1, AMMECR1L, SMG7, THPO, PDAP1, ITGB3BP, HIPK1, SACK1F, EMX2, AC006486.1, CLIP2, RSBN1, FOSL2, FNBP4, CCNJL, HNRNPA3, RPL36A-HNRNPH2,
SCAMP1, RPRD2, TAGLN, TIMCC, MAP3K1, SLC48A1, PHACTR4, TRUB1, UBE2N, LAS1L, PAX7, TMEM33, ATG2B, NR3C1, SOCS3, SLC6A17, GATS, LPP, GABRE, SNRK, LRRC1, TTC9, C20orf112, KAT7, KIRREL3,
SLC2A1, TCF7L2, ARMC5, GDAP1, H2AFX, FAM89B, MMP19, KDM6B, POGK, CEBPD, MTF2, ZCCHC14, BIN1, ZNF618, KAT6B, RAB5B, EDNRA, MEIS2, BCL9, WASF1, ZNF106, ZNF500, TOM1, ZNF609, MYCBP,
SNAP91, RGP1, CIAO2A, C17orf85, TCF23, CDCA8, CAMTA2, RGS14, ENO1

Score weaker than -0.2, or not scored (251):
PDZD4, C17orf58, MTHFR, RSU1, PDK3, GFRA1, SP1, NOP9, MACROD2, CFAP36, MPV17L, HNRNPH1, WDFY3, ZFP91, MED28, SLC26A9, ADNP, ZNF827, ST8SIA4, ARHGEF12, BRSK2, AGPAT6, HOXC11, MEX3A, PAWR,
ATOH1, VPS13B, ZFYVE9, ETS2, DST, HDAC4, MTDH, TNKS2, PLEKHA6, ONECUT1, PNISR, NFIB, ADAM11, PHC1, ADAT2, AC007375.1, FOXD3, GTF2B, ACVR2B, PAIP2B, ZNHIT6, TNFRSF13C, FZD8, ABCG8, ATP8A2,
ABHD15, PCNP, KCNE1, RBFOX2, TFCP2, ZNF638, NRAS, TMEM26, IP6K1, PRDM16, PURB, MEGF11, PADI2, TTYH3, MIER2, ACSF2, SESN3, TGM6, RUNX1T1, CSRNP3, GPBP1, GJA9, ETV1, DNAJC16, CASP10,
KHDRBS2, KCNMB4, SHISA9, RGS3, LRCH4, SRCAP, SH3KBP1, STRN, HELZ, KIAA0226, ADAMTS5, WNK3, ZBTB47, USP46, ITGB8, MAPK8IP3, N4BP2, NFAT5, PIP4K2B, PER1, DLK1, HNRNPUL2, MAPK10, TRIM67, ALX1,
ZNRF2, ERBB4, PAX6, CELF1, DGKI, ATP1A2, TET2, SLC2A12, RUNX1, USP8, DBNDD2, MXD4, AMOT, CCDC71L, SNX18, PALD1, STYX, GATAD2B, PHEX, DDRGK1, MICALCL, F2, VEZF1, SGSM2, TP63,
JARID2, SOCS7, DPYSL3, QSOX1, STEAP3, C6orf62, MYCL, PTGIS, PACRGL, PALM, GRM1, TNFSF15, ALG9, ALDH5A1, DUSP16, OTUD7A, ACVR1B, AK2, TMEM50B, SFMBT2, FASLG, RNF8, AIDA, CADM1, CABP7,
EYA3, TBC1D1, C1orf21, CALCOCO2, PHF7, AGO1, FBXO45, WNT1, FAM168B, HAUS5, FBN2, SLC24A4, TBL2, SLC35F6, ZFP36L2, CNOT6, PDF, NXPH3, B3GAT2, CDC6, FOXP1, TBC1D12, ULK2, PPARGC1B, FHIP2B,
CACUL1, CUL3, UBE2O, DNMT3A, GBA1, CREB1, IFFO2, PTPN9, RASSF9, CTDSPL2, OLA1, CNTN2, SZRD1, RHOC, CAMK2G, SORCS1, ZDHHC3, CNOT6L, FTL, MXD1, FMNL3, DLGAP2, RP11-343C2.12, ARHGAP19-SLIT1, MYO18A,
TUB, CCM2L, USP37, ANGEL2, MPPED1, CD72, KMT2A, FZD4, TEF, ZBTB20, LRRN2, TBC1D2, C17orf96, RAP2B, FEM1B, ASB14, EDC3, CDK13, MTHFD2, PRCD, JADE2, TADA2A, AC012215.1, ZCCHC8, RNF44,
UQCC1, ZNF652, MMS19, CCNT2, CLIC4, COG8, CNP, PRR14L, ZBTB16, WNT10B, ZNF706, PHF12, CCDC47, PRKAB1, NBR1, VASH1, CLVS2, UNC5D, MVB12B, CECR2, EHD1, TNRC6B, ZKSCAN1, IGF2BP1, HUNK,
FAM53C

microRNA family: miR-22 (seed AGCUGCC)
Members: cfa-miR-22 AAGCUGCCAGUUGAAGAACUGU
